Streptomycin biosynthesis - Gimibacter soli
KEGG pathway gso00521
Organism: Gimibacter soli (Prokaryotes > Bacteria > Alphaproteobacteria > Gimibacter)
Derived from the reference map by orthology, which does not show that the pathway is active here.
Class: Metabolism > Biosynthesis of other secondary metabolites

Streptomycin is an aminocyclitol-aminoglycoside antibiotic produced by Streptomyces griseus. Streptomycin consists of aminocyclitol (streptidine), 6-deoxyhexose (streptose), and N-methyl-L-glucosamine moieties, which are formed by independent biosynthetic pathways. All of the moieties are derived from D-glucose. The streptidine moiety is synthesized via myo-inositol, which is then oxidized at C-1 and transaminated to give scyllo-inosamine. After phosphorylation, the compound is transamidinated by arginine. The same procedure is repeated at the C-3 position. The streptose moiety is made from D-glucose via a dTDP-glucose pathway. The exact biosynthetic route for the N-methyl-L-glucosamine moiety is unknown, though the biosynthetic gene cluster have been proposed.

## dTDP-L-Rha biosynthesis, Glc-1P => dTDP-L-Rha (module M00793, complete in this genome)
1. D-Glucose 1-phosphate => dTDP-glucose. dTTP + D-Glucose 1-phosphate <=> Diphosphate + dTDP-glucose (R02328, EC 2.7.7.24). Catalysed by glucose-1-phosphate thymidylyltransferase: rfbA (PH603_05075).
2. dTDP-glucose => dTDP-4-oxo-6-deoxy-D-glucose. dTDP-glucose <=> dTDP-4-oxo-6-deoxy-D-glucose + H2O (R06513, EC 4.2.1.46). Catalysed by dTDP-glucose 4,6-dehydratase: rfbB (PH603_05085).
3. dTDP-4-oxo-6-deoxy-D-glucose <=> dTDP-4-dehydro-beta-L-rhamnose (R06514, EC 5.1.3.13). Catalysed by dTDP-4-dehydrorhamnose 3,5-epimerase: rfbC (PH603_05090).
4. dTDP-4-dehydro-beta-L-rhamnose => dTDP-L-rhamnose. dTDP-L-rhamnose + NADP+ <=> dTDP-4-dehydro-beta-L-rhamnose + NADPH + H+ (R02777, EC 1.1.1.133). Catalysed by dTDP-4-dehydrorhamnose reductase: rfbD (PH603_05080).

## Further reactions
  1D-myo-Inositol 3-phosphate => myo-Inositol. 1D-myo-Inositol 3-phosphate + H2O <=> myo-Inositol + Orthophosphate (R01187, EC 3.1.3.25). Catalysed by myo-inositol-1(or 4)-monophosphatase: PH603_12125, PH603_14885, PH603_15430.
  myo-Inositol => 2,4,6/3,5-Pentahydroxycyclohexanone. myo-Inositol + NAD+ <=> 2,4,6/3,5-Pentahydroxycyclohexanone + NADH + H+ (R01183, EC 1.1.1.18). Catalysed by myo-inositol 2-dehydrogenase / D-chiro-inositol 1-dehydrogenase: iolG (PH603_12140).
  D-Glucose => D-Glucose 6-phosphate. ATP + D-Glucose <=> ADP + D-Glucose 6-phosphate (R00299, EC 2.7.1.2). Catalysed by glucokinase: glk (PH603_00685), glk (PH603_16235).

## Modules complete in this genome
  dTDP-L-Rha biosynthesis, Glc-1P => dTDP-L-Rha (M00793)
